Organism: Ruminococcus callidus ATCC 27760. Proteins placed by automatic annotation (unreviewed entries).

Other members. Genes: RUMCAL_00446 (U2MCZ3)

Pathway: sucrose metabolism (glycan biosynthesis) in Ruminococcus callidus ATCC 27760.
